Acetoin degradation in Gordonia rhizosphera NBRC 16068

Class: Ketone degradation. Proteins placed by automatic annotation (unreviewed entries).

Other members. Genes: GORHZ_214_00110 (K6VAY4)
